Organism: Corallococcus coralloides DSM 2259, genome GCF_000255295.1 (Myxococcota); 9 of 12 orthologous groups of one pathway present.

- AtpA, FoF1-type ATP synthase, alpha subunit (COG0056; EC 7.1.2.2): COCOR_RS01910 (WP_014393230.1, 515 aa)
- AtpD, FoF1-type ATP synthase, beta subunit (COG0055; EC 7.1.2.2): COCOR_RS37460 (WP_014400285.1, 481 aa)
- AtpG, FoF1-type ATP synthase, gamma subunit (COG0224; EC 7.1.2.2): COCOR_RS37465 (WP_014400286.1, 297 aa)
- AtpH, FoF1-type ATP synthase, delta subunit (COG0712; EC 7.1.2.2): COCOR_RS01920 (WP_014393232.1, 180 aa)
- AtpC, FoF1-type ATP synthase, epsilon subunit (COG0355; EC 7.1.2.2): COCOR_RS37450 (WP_014400283.1, 134 aa)
- AtpB, FoF1-type ATP synthase, membrane subunit a (COG0356; EC 7.1.2.2): COCOR_RS37975 (WP_014400383.1, 351 aa)
- AtpF, FoF1-type ATP synthase, membrane subunit b or b' (COG0711; EC 7.1.2.2): COCOR_RS37965 (WP_014400381.1, 182 aa)
- AtpE, FoF1-type ATP synthase, membrane subunit c/Archaeal/vacuolar-type H+-ATPase, subunit K (COG0636; EC 7.1.2.2): COCOR_RS37970 (WP_014400382.1, 76 aa)
- AtpZ, FoF1-type ATP synthase AtpZ/Atp1/AtpQ subunit, putative Ca2+/Mg2+ transporter (COG5336; EC 7.1.2.2): COCOR_RS37985 (WP_014400385.1, 88 aa)
Not found in this genome: AtpI (COG3312), Atp1 (COG5756), AtpR (COG5757)

Pathway or system: FoF1-type ATP synthase.
